Organism: Citrus clementina
Source: MapMan bin assignment (PLAZA 5.0)

Factor (6):
- Ciclev10001357m.g
- LOC18032745 (multiple organellar RNA editing factor 2, chloroplastic)
- LOC18033029 (multiple organellar RNA editing factor 3, mitochondrial)
- LOC18036367 (multiple organellar RNA editing factor 7, mitochondrial)
- LOC18053891 (multiple organellar RNA editing factor 8, chloroplastic/mitochondrial)
- LOC18054571 (multiple organellar RNA editing factor 9, chloroplastic)

Factor (4):
- LOC18032988 (glycine-rich RNA-binding protein 2, mitochondrial)
- LOC18044930 (organelle RRM domain-containing protein 1, chloroplastic)
- LOC18049725 (glycine-rich RNA-binding protein 3, mitochondrial)
- LOC18054577 (organelle RRM domain-containing protein 2, mitochondrial)

Factor (4):
Ciclev10017484m.g, LOC18040710, LOC18043831, LOC18056056

PPR-type factor activities (58):
LOC18031538, LOC18032543, LOC18032573, LOC18032796, LOC18032797, LOC18032856, LOC18033412, LOC18033933, LOC18035020, LOC18035642, LOC18035842, LOC18035976, LOC18036185, LOC18036662, LOC18036682, LOC18037385, LOC18037758, LOC18037894, LOC18038720, LOC18039335, LOC18039621, LOC18039800, LOC18040056, LOC18040357, LOC18040398,
LOC18040459, LOC18040787, LOC18041045, LOC18041880, LOC18042987, LOC18043167, LOC18043200, LOC18043630, LOC18043823, LOC18044037, LOC18044449, LOC18045168, LOC18046017, LOC18046167, LOC18046398, LOC18047642, LOC18049317, LOC18049338, LOC18050430, LOC18051470, LOC18051586, LOC18051647, LOC18052114, LOC18052195, LOC18052742,
LOC18053735, LOC18054521, LOC18054933, LOC18055578, LOC18055616, LOC18055623, LOC18055691, LOC18055694

Co-factor (1):
- LOC18047743 (nephrocystin-3)

MapMan bin: RNA processing > organelle machinery > RNA modification > C-to-U RNA editing
Identifier: 16.11.3.3
Parent bin: RNA processing > organelle machinery > RNA modification
Child terms with annotated genes: RNA processing > organelle machinery > RNA modification > C-to-U RNA editing > RNA editing factor (MORF) (6); RNA processing > organelle machinery > RNA modification > C-to-U RNA editing > RNA editing factor (ORRM) (4); RNA processing > organelle machinery > RNA modification > C-to-U RNA editing > RNA editing factor (OZ) (4); RNA processing > organelle machinery > RNA modification > C-to-U RNA editing > PPR-type RNA editing factor activities (58); RNA processing > organelle machinery > RNA modification > C-to-U RNA editing > RNA editing co-factor (WTG1) (1)
